Chloroalkane and chloroalkene degradation in Lactobacillus sp.
Subsystem of Lactobacillus sp. strain OTU4228 (Tjmoutinho/Lactobacillus), a genome-scale metabolic model of Lactobacillus sp.. It holds 3 reactions and 3 genes.
The model file names no subsystems; reactions are grouped by the subsystem or pathway that their identifiers have in BiGG, VMH, KEGG or MetaCyc, so a group may be only a fragment of its pathway.

1. trans-3-Chloro-2-propene-1-ol:NAD+ oxidoreductase, EC 1.1.1.1
   NAD + trans-3-Chloro-2-propene-1-ol <=> NADH + H+ + 3-Chloroallyl aldehyde  (cytosol)
   Genes: 1591_._6_._peg_._389 or 1591_._6_._peg_._785

2. cis-3-Chloro-2-propene-1-ol:NAD+ oxidoreductase, EC 1.1.1.1
   NAD + cis-3-Chloro-2-propene-1-ol <=> NADH + H+ + cis-3-Chloroallyl aldehyde  (cytosol)
   Genes: 1591_._6_._peg_._389 or 1591_._6_._peg_._785

3. dichloromethane chloride-lyase (adding H2O; chloride-hydrolysing; formaldehyde-forming), EC 4.5.1.3
   H2O + Dichloromethane <=> Formaldehyde + 2 H+ + 2 Cl-  (cytosol)
   Genes: 1591_._6_._peg_._568